Cellular respiration > tricarboxylic acid cycle > 2-oxoglutarate dehydrogenase complex > component E2
Spirodela polyrhiza, MapMan bin assignment (PLAZA 5.0)

Identifier: 2.3.4.2
Parent bin: Cellular respiration > tricarboxylic acid cycle > 2-oxoglutarate dehydrogenase complex

Genes assigned to this bin (2):
- Spipo27G0004800
- Spipo27G0004900
